EMBL GEMs Labrenzia aggregata RMAR6 6: Pyruvate metabolism
Organism: Labrenzia aggregata RMAR6 6
8 reactions and 12 genes.
The model file names no subsystems; reactions are grouped by the subsystem or pathway that their identifiers have in BiGG, VMH, KEGG or MetaCyc, so a group may be only a fragment of its pathway.

reaction | equation | compartment | EC | gene rule | PMID
ACKr: Acetate kinase | Acetate + ATP ⇌ Acetyl phosphate + ADP | cytosol | 2.7.2.15 | WP_077290875.1 | -
PTAr: Phosphotransacetylase | Acetyl-CoA + Phosphate ⇌ Acetyl phosphate + CoA | cytosol | 2.3.1.8 | WP_077290874.1 | -
ACS: Acetyl-CoA synthetase | Acetate + ATP + CoA → Acetyl-CoA + AMP + Diphosphate | cytosol | 6.2.1.1 | WP_077291376.1 or WP_077291587.1 or (WP_077291587.1 and WP_077293215.1) | -
LALDO: D-Lactaldehyde NAD+ oxidoreductase (glutathione-formylating) | Reduced glutathione + D-Lactaldehyde + NAD+ ⇌ H+ + (R)-S-Lactoylglutathione + NADH | cytosol | - | WP_022999395.1 | -
OAADC: Oxaloacetate decarboxylase | H+ + Oxaloacetate → CO2 + Pyruvate | cytosol | 4.1.1.3 | WP_023000616.1 | -
POX2: Pyruvate Oxidase (2) | H+ + H2O + 1.5 O2 + Phosphate + Pyruvate → Acetyl phosphate + CO2 + 2 Hydrogen peroxide | cytosol | - | WP_077291850.1 | -
ALCD2ir: Alcohol dehydrogenase  reverse rxn  acetaldehyde   ethanol | Acetaldehyde + H+ + NADH → Ethanol + NAD+ | cytosol | 1.1.1.71 | WP_023002848.1 or WP_023003100.1 or WP_077291433.1 | -
ALCD2x: Alcohol dehydrogenase (ethanol) | Ethanol + NAD+ ⇌ Acetaldehyde + H+ + NADH | cytosol | 1.1.1.71 | WP_022999395.1 or WP_023002848.1 or WP_023003100.1 or WP_077290908.1 or WP_077291433.1 | -

Genes: WP_077290875.1, WP_077291376.1, WP_077291587.1, WP_077293215.1, WP_023002848.1, WP_023003100.1, WP_077291433.1, WP_022999395.1, WP_077290908.1, WP_023000616.1, WP_077291850.1, WP_077290874.1